One subsystem of EMBL GEMs Brevibacterium linens BS258, a genome-scale metabolic model of Brevibacterium linens BS258: 91 reactions and 49 genes.
The model file names no subsystems; reactions are grouped by the subsystem or pathway that their identifiers have in BiGG, VMH, KEGG or MetaCyc, so a group may be only a fragment of its pathway.

reaction | equation | compartment | EC | gene rule | PMID
Adenylate kinase | AMP + ATP <=> 2 ADP | cytosol | 2.7.4.3 | WP_039206316.1 | -
Adentylate kinase (GTP) | AMP + GTP <=> ADP + GDP | cytosol | 2.7.4.4 | WP_039206316.1 | -
Ap4A synthetase | 2 ATP + H+ => P1,P4-Bis(5'-adenosyl) tetraphosphate + Diphosphate | cytosol | 2.7.7 | WP_062861241.1 | -
Ap4A hydrolase | P1,P4-Bis(5'-adenosyl) tetraphosphate + H2O => 2 ADP + 2 H+ | cytosol | 3.6.1.41 | WP_062861749.1 | -
ATP amine hydrolysis (spontaneous) | ATP + H+ + H2O => ITP + Ammonium | cytosol | 3.5.4.18 | none (spontaneous) | -
Adentylate kinase (ITP) | AMP + ITP <=> ADP + IDP | cytosol | - | WP_039206316.1 | -
Nucleoside-triphosphatase (ITP) | H2O + ITP => H+ + IDP + Phosphate | cytosol | 3.6.1.5 | WP_062861540.1 | -
Nucleoside triphosphate pyrophosphorylase (itp) | H2O + ITP => H+ + IMP + Diphosphate | cytosol | 3.6.1.8 | WP_062861321.1 or WP_062861335.1 | -
5'-nucleotidase (IMP) | H2O + IMP => Inosine + Phosphate | cytosol | 3.1.3.5 | WP_062862122.1 | -
Inosine hydrolase | H2O + Inosine => Hypoxanthine + D-Ribose | cytosol | 3.2.2.8 | WP_062861458.1 | -
Hypoxanthine dehydrogenase | H2O + Hypoxanthine + NAD+ => H+ + NADH + Xanthine | cytosol | 1.17.1.4 | WP_062862289.1 or (WP_062861124.1 and WP_062861125.1) | -
Purine-nucleoside phosphorylase (Xanthosine) | Phosphate + Xanthosine <=> Alpha-D-Ribose 1-phosphate + Xanthine | cytosol | 2.4.2.1 | WP_062862086.1 | -
Purine-nucleoside phosphorylase (Adenosine) | Adenosine + Phosphate <=> Adenine + Alpha-D-Ribose 1-phosphate | cytosol | 2.4.2.1 | WP_062862086.1 | -
Adenine deaminase | Adenine + H+ + H2O => Hypoxanthine + Ammonium | cytosol | 3.5.4.2 | WP_082819449.1 | -
Hypoxanthine phosphoribosyltransferase (Hypoxanthine) | Hypoxanthine + 5-Phospho-alpha-D-ribose 1-diphosphate => IMP + Diphosphate | cytosol | 2.4.2.8 | WP_039206457.1 or WP_039210533.1 | -
Purine-nucleoside phosphorylase (Inosine) | Inosine + Phosphate <=> Hypoxanthine + Alpha-D-Ribose 1-phosphate | cytosol | 2.4.2.15 | WP_062862086.1 | -
Purine-nucleoside phosphorylase (Deoxyinosine) | Deoxyinosine + Phosphate <=> 2-Deoxy-D-ribose 1-phosphate + Hypoxanthine | cytosol | 2.4.2.4 | WP_062862086.1 | -
Purine-nucleoside phosphorylase (Deoxyadenosine) | Deoxyadenosine + Phosphate <=> 2-Deoxy-D-ribose 1-phosphate + Adenine | cytosol | 2.4.2.1 | WP_062862086.1 | -
Purine-nucleoside phosphorylase (Deoxyguanosine) | Deoxyguanosine + Phosphate <=> 2-Deoxy-D-ribose 1-phosphate + Guanine | cytosol | 2.4.2.4 | WP_062862086.1 | -
Thymidine phosphorylase | Phosphate + Thymidine <=> 2-Deoxy-D-ribose 1-phosphate + Thymine | cytosol | 2.4.2.4 | WP_062862088.1 | -
Guanine deaminase | Guanine + H+ + H2O => Ammonium + Xanthine | cytosol | 3.5.4.3 | WP_062861127.1 or WP_062861448.1 | -
Xanthine dehydrogenase | H2O + NAD+ + Xanthine => H+ + NADH + Urate | cytosol | 1.17.1.4 | WP_062862289.1 or (WP_062861124.1 and WP_062861125.1) | -
Xanthine phosphoribosyltransferase | 5-Phospho-alpha-D-ribose 1-diphosphate + Xanthine => Diphosphate + Xanthosine 5'-phosphate | cytosol | 2.4.2.8 | WP_039210533.1 | -
5'-nucleotidase (XMP) | H2O + Xanthosine 5'-phosphate => Phosphate + Xanthosine | cytosol | 3.1.3.5 | WP_062861492.1 or WP_062862122.1 | -
Guanine phosphoribosyltransferase | Guanine + 5-Phospho-alpha-D-ribose 1-diphosphate => GMP + Diphosphate | cytosol | 2.4.2.8 | WP_039206457.1 or WP_039210533.1 | -
Guanylate kinase (GMP:ATP) | ATP + GMP <=> ADP + GDP | cytosol | 2.7.4.8 | WP_062242732.1 | -
5'-nucleotidase (GMP) | GMP + H2O => Guanosine + Phosphate | cytosol | 3.1.3.5 | WP_062861492.1 or WP_062862122.1 | -
Purine-nucleoside phosphorylase (Guanosine) | Guanosine + Phosphate <=> Guanine + Alpha-D-Ribose 1-phosphate | cytosol | 2.4.2.15 | WP_062862086.1 | -
Adenine phosphoribosyltransferase | Adenine + 5-Phospho-alpha-D-ribose 1-diphosphate => AMP + Diphosphate | cytosol | 2.4.2.8 | WP_062862005.1 | -
Cytosine deaminase | Cytosine + H+ + H2O => Ammonium + Uracil | cytosol | 3.5.4.1 | WP_039207913.1 or WP_062861233.1 | -
Uracil phosphoribosyltransferase | 5-Phospho-alpha-D-ribose 1-diphosphate + Uracil => Diphosphate + UMP | cytosol | 2.4.2.9 | WP_039207917.1 or WP_062861731.1 | -
5'-nucleotidase (UMP) | H2O + UMP => Phosphate + Uridine | cytosol | 3.1.3.5 | WP_062861492.1 or WP_062862122.1 | -
Uridine kinase  ATPUridine | ATP + Uridine => ADP + H+ + UMP | cytosol | 2.7.1.48 | WP_082819282.1 | -
UMP kinase | ATP + UMP <=> ADP + UDP | cytosol | 2.7.4.4 | WP_052240066.1 or WP_062861834.1 or WP_062862145.1 | -
Uridine kinase (GTP:Uridine) | GTP + Uridine => GDP + H+ + UMP | cytosol | 2.7.1.48 | WP_082819282.1 | -
Cytidylate kinase (CMP) | ATP + CMP <=> ADP + CDP | cytosol | 2.7.4.25 | WP_062861834.1 or WP_062862145.1 | -
Nucleoside-diphosphate kinase (ATP:CDP) | ATP + CDP <=> ADP + CTP | cytosol | 2.7.4.6 | WP_039210750.1 | -
Nucleoside-triphosphatase (CTP) | CTP + H2O => CDP + H+ + Phosphate | cytosol | 3.6.1.5 | WP_062861540.1 | -
Ribonucleoside-diphosphate reductase (CDP) | CDP + Reduced thioredoxin => DCDP + H2O + Oxidized thioredoxin | cytosol | 1.17.4.1 | WP_062860383.1 or WP_062862023.1 or (WP_062862062.1 and WP_082819404.1) | -
Cytidylate kinase (dCMP) | ATP + DCMP <=> ADP + DCDP | cytosol | 2.7.4.25 | WP_062861834.1 | -
Nucleoside-diphosphate kinase (ATP:dCDP) | ATP + DCDP <=> ADP + DCTP | cytosol | 2.7.4.6 | WP_039210750.1 | -
DCTP deaminase | DCTP + H+ + H2O => DUTP + Ammonium | cytosol | 3.5.4.13 | WP_062862995.1 | -
DUTP diphosphatase | DUTP + H2O => DUMP + H+ + Diphosphate | cytosol | 3.6.1.23 | WP_062861335.1 or WP_062861802.1 | -
5'-nucleotidase (dUMP) | DUMP + H2O => Deoxyuridine + Phosphate | cytosol | 3.1.3.89 | WP_062861492.1 | -
Deoxyuridine kinase (ATP:Deoxyuridine) | ATP + Deoxyuridine => ADP + DUMP + H+ | cytosol | 2.7.1.21 | WP_039210544.1 or WP_062861467.1 | -
Thymidylate synthase | DUMP + 5,10-Methylenetetrahydrofolate => 7,8-Dihydrofolate + DTMP | cytosol | 2.1.1.45 | WP_039211033.1 or WP_062860841.1 | -
DTMP kinase | ATP + DTMP <=> ADP + DTDP | cytosol | 2.7.4.9 | WP_082819542.1 | -
Nucleoside-diphosphate kinase (ATP:dTDP) | ATP + DTDP <=> ADP + DTTP | cytosol | 2.7.4.6 | WP_039210750.1 | -
Nucleoside triphosphate pyrophosphorylase (dttp) | DTTP + H2O => DTMP + H+ + Diphosphate | cytosol | 3.6.1.19 | WP_062861335.1 | -
5'-nucleotidase (dTMP) | DTMP + H2O => Phosphate + Thymidine | cytosol | 3.1.3.89 | WP_062861492.1 | -
Thymidine kinase (ATP:thymidine) | ATP + Thymidine => ADP + DTMP + H+ | cytosol | 2.7.1.21 | WP_039210544.1 or WP_062861467.1 | -
Uridylate kinase (dUMP) | ATP + DUMP <=> ADP + DUDP | cytosol | 2.7.4.9 | WP_062861834.1 | -
Nucleoside-diphosphate kinase (ATP:dUDP) | ATP + DUDP <=> ADP + DUTP | cytosol | 2.7.4.6 | WP_039210750.1 | -
Nucleoside triphosphate pyrophosphorylase (dctp) | DCTP + H2O => DCMP + H+ + Diphosphate | cytosol | 3.6.1.65 | WP_062861335.1 or WP_062861477.1 | -
5'-nucleotidase (dCMP) | DCMP + H2O => Deoxycytidine + Phosphate | cytosol | 3.1.3.89 | WP_062861492.1 | -
Deoxycytidine deaminase | Deoxycytidine + H+ + H2O => Deoxyuridine + Ammonium | cytosol | 3.5.4.5 | WP_062862036.1 | -
Nucleoside triphosphate pyrophosphorylase (ctp) | CTP + H2O => CMP + H+ + Diphosphate | cytosol | 3.6.1.8 | WP_062861335.1 or WP_062861477.1 | -
GTP diphosphohydrolase | GTP + 2 H2O => GMP + 2 H+ + 2 Phosphate | cytosol | 3.6.1.5 | WP_062861743.1 | -
GTP amine hydrolysis (spontaneous) | GTP + H+ + H2O => Ammonium + XTP | cytosol | - | none (spontaneous) | -
Nucleoside triphosphate pyrophosphorylase (xtp) | H2O + XTP => H+ + Diphosphate + Xanthosine 5'-phosphate | cytosol | 3.6.1.66 | WP_062861321.1 | -
Nucleoside-diphosphate kinase (ATP:GDP) | ATP + GDP <=> ADP + GTP | cytosol | 2.7.4.6 | WP_039210750.1 | -
Nucleoside-diphosphate kinase (ATP:UDP) | ATP + UDP <=> ADP + UTP | cytosol | 2.7.4.6 | WP_039210750.1 | -
Nucleoside triphosphate pyrophosphorylase (utp) | H2O + UTP => H+ + Diphosphate + UMP | cytosol | 3.6.1.8 | WP_062861335.1 | -
Nicotinate-nucleotide adenylyltransferase | ATP + H+ + Nicotinate D-ribonucleotide <=> Deamino-NAD+ + Diphosphate | cytosol | 2.7.7.18 | nadD | -
5'-nucleotidase (UMP) | H2O + UMP => Phosphate + Uridine | periplasm | 3.1.3.5 | WP_062862122.1 | -
5'-nucleotidase (CMP) | CMP + H2O => Cytidine + Phosphate | cytosol | 3.1.3.91 | WP_062861492.1 or WP_062862122.1 | -
Cytidine deaminase | Cytidine + H+ + H2O => Ammonium + Uridine | cytosol | 3.5.4.5 | WP_062862036.1 or WP_062862089.1 | -
ATP:cytidine 5'-phosphotransferase | ATP + Cytidine => ADP + CMP + H+ | cytosol | 2.7.1.48 | WP_082819282.1 | -
Cytidine kinase (GTP) | Cytidine + GTP => CMP + GDP + H+ | cytosol | 2.7.1.48 | WP_082819282.1 | -
5'-nucleotidase (AMP) | AMP + H2O => Adenosine + Phosphate | cytosol | 3.1.3.5 | WP_062861492.1 or WP_062862122.1 | -
Adenosine deaminase | Adenosine + H+ + H2O => Inosine + Ammonium | cytosol | 3.5.4.4 | WP_039209750.1 | -
Adenosine kinase | Adenosine + ATP => ADP + AMP + H+ | cytosol | 2.7.1.74 | WP_039206316.1 | -
Nucleoside-triphosphatase (GTP) | GTP + H2O => GDP + H+ + Phosphate | cytosol | 3.6.5.6 | WP_062861540.1 | -
Nucleoside triphosphate pyrophosphorylase (gtp) | GTP + H2O => GMP + H+ + Diphosphate | cytosol | 3.6.1.8 | WP_062861335.1 | -
Nucleoside triphosphate pyrophosphorylase (atp) | ATP + H2O => AMP + H+ + Diphosphate | cytosol | 3.6.1.8 | WP_062861335.1 | -
Nucleoside triphosphate tripolyhydrolase | GTP + H2O => Guanosine + Inorganic triphosphate | cytosol | - | WP_062861776.1 | -
Ribonucleoside-diphosphate reductase (ADP) | ADP + Reduced thioredoxin => DADP + H2O + Oxidized thioredoxin | cytosol | 1.17.4.1 | WP_062860383.1 or WP_062862023.1 | -
Deoxyadenylate kinase | ATP + DAMP <=> ADP + DADP | cytosol | 2.7.4.3 | WP_039206316.1 or WP_062860407.1 | -
Nucleoside-diphosphate kinase (ATP:dADP) | ATP + DADP <=> ADP + DATP | cytosol | 2.7.4.6 | WP_039210750.1 | -
DATP amine hydrolysis (spontaneous) | DATP + H+ + H2O => DITP + Ammonium | cytosol | - | none (spontaneous) | -
Nucleoside triphosphate pyrophosphorylase (ditp) | DITP + H2O => DIMP + H+ + Diphosphate | cytosol | 3.6.1.66 | WP_062861321.1 or WP_062861335.1 | -
5'-nucleotidase (dIMP) | DIMP + H2O => Deoxyinosine + Phosphate | cytosol | - | - | -
Nucleoside triphosphate pyrophosphorylase (datp) | DATP + H2O => DAMP + H+ + Diphosphate | cytosol | 3.6.1.19 | WP_062861335.1 | -
5'-nucleotidase (dAMP) | DAMP + H2O => Deoxyadenosine + Phosphate | cytosol | 3.1.3.89 | WP_062861492.1 | -
Ribonucleoside-diphosphate reductase (GDP) | GDP + Reduced thioredoxin => DGDP + H2O + Oxidized thioredoxin | cytosol | 1.17.4.1 | WP_062860383.1 or WP_062862023.1 or (WP_062862062.1 and WP_082819404.1) | -
Deoxyguanylate kinase (dGMP:ATP) | ATP + DGMP <=> ADP + DGDP | cytosol | 2.7.4.8 | WP_062242732.1 | -
Nucleoside-diphosphate kinase (ATP:dGDP) | ATP + DGDP <=> ADP + DGTP | cytosol | 2.7.4.6 | WP_039210750.1 | -
Nucleoside triphosphate pyrophosphorylase (dgtp) | DGTP + H2O => DGMP + H+ + Diphosphate | cytosol | 3.6.1.19 | WP_062861335.1 | -
5'-nucleotidase (dGMP) | DGMP + H2O => Deoxyguanosine + Phosphate | cytosol | 3.1.3.89 | WP_062861492.1 | -
Nucleoside triphosphate tripolyhydrolase | DGTP + H2O => Deoxyguanosine + Inorganic triphosphate | cytosol | 3.1.5.1 | WP_062861776.1 | -
Ribonucleoside-diphosphate reductase (UDP) | Reduced thioredoxin + UDP => DUDP + H2O + Oxidized thioredoxin | cytosol | 1.17.4.1 | WP_062860383.1 or WP_062862023.1 | -

Genes: WP_039209750.1, WP_082819449.1, WP_039206316.1, WP_062862005.1, WP_062861749.1, WP_062861241.1, WP_039207913.1, WP_062861233.1, WP_062862036.1, WP_062862089.1, WP_082819282.1, WP_062861834.1, WP_062862145.1, WP_062860407.1, WP_062862995.1, WP_062242732.1, WP_082819542.1, WP_039210544.1, WP_062861467.1, WP_062861335.1, WP_062861802.1, WP_062861743.1, WP_062861127.1, WP_062861448.1, WP_039206457.1, WP_039210533.1, WP_062862289.1, WP_062861124.1, WP_062861125.1, WP_062861458.1, WP_039210750.1, nadD, WP_062861492.1, WP_062862122.1, WP_062861540.1, WP_062861321.1, WP_062861477.1, WP_062861776.1, WP_062862086.1, WP_062860383.1, WP_062862023.1, WP_062862062.1, WP_082819404.1, WP_062862088.1, WP_039211033.1, WP_062860841.1, WP_052240066.1, WP_039207917.1, WP_062861731.1

Subsystem: Nucleotide Salvage Pathway